A KEGG organism pathway
Organism: Corynebacterium simulans (Prokaryotes > Bacteria > Actinomycetota > Corynebacterium)
Projected from a reference pathway through KEGG orthologs, so not all of it need apply to this organism.

## Reaction sequence 1
Step 1: L-Aspartate => 4-Phospho-L-aspartate. ATP + L-Aspartate <=> ADP + 4-Phospho-L-aspartate (R00480, EC 2.7.2.4). Catalysed by aspartate kinase: WM42_1181.
Step 2: 4-Phospho-L-aspartate => L-Aspartate 4-semialdehyde. L-Aspartate 4-semialdehyde + Orthophosphate + NADP+ <=> 4-Phospho-L-aspartate + NADPH + H+ (R02291, EC 1.2.1.11). Catalysed by aspartate-semialdehyde dehydrogenase: asd (WM42_1180).
Step 3: L-Aspartate 4-semialdehyde => (2S,4S)-4-Hydroxy-2,3,4,5-tetrahydrodipicolinate. L-Aspartate 4-semialdehyde + Pyruvate <=> (2S,4S)-4-Hydroxy-2,3,4,5-tetrahydrodipicolinate + H2O (R10147, EC 4.3.3.7). Catalysed by 4-hydroxy-tetrahydrodipicolinate synthase: dapA (WM42_2437).
Step 4: (2S,4S)-4-Hydroxy-2,3,4,5-tetrahydrodipicolinate => 2,3,4,5-Tetrahydrodipicolinate. 2,3,4,5-Tetrahydrodipicolinate + NAD+ + H2O <=> (2S,4S)-4-Hydroxy-2,3,4,5-tetrahydrodipicolinate + NADH + H+ (R04198, EC 1.17.1.8). Catalysed by 4-hydroxy-tetrahydrodipicolinate reductase: dapB (WM42_2435). Alternatively: 2,3,4,5-Tetrahydrodipicolinate + NADP+ + H2O <=> (2S,4S)-4-Hydroxy-2,3,4,5-tetrahydrodipicolinate + NADPH + H+ (R04199, EC 1.17.1.8). Catalysed by 4-hydroxy-tetrahydrodipicolinate reductase: dapB.
Step 5: 2,3,4,5-Tetrahydrodipicolinate => N-Succinyl-2-L-amino-6-oxoheptanedioate. Succinyl-CoA + 2,3,4,5-Tetrahydrodipicolinate + H2O <=> CoA + N-Succinyl-2-L-amino-6-oxoheptanedioate (R04365, EC 2.3.1.117). Catalysed by 2,3,4,5-tetrahydropyridine-2,6-dicarboxylate N-succinyltransferase: dapD (WM42_0383).
Step 6: N-Succinyl-2-L-amino-6-oxoheptanedioate <=> N-Succinyl-LL-2,6-diaminoheptanedioate. N-Succinyl-LL-2,6-diaminoheptanedioate + 2-Oxoglutarate <=> N-Succinyl-2-L-amino-6-oxoheptanedioate + L-Glutamate (R04475, EC 2.6.1.17). Catalysed by acetylornithine/N-succinyldiaminopimelate aminotransferase: argD (WM42_0002); N-succinyldiaminopimelate aminotransferase: WM42_0610.
Step 7: N-Succinyl-LL-2,6-diaminoheptanedioate => LL-2,6-Diaminoheptanedioate. N-Succinyl-LL-2,6-diaminoheptanedioate + H2O <=> Succinate + LL-2,6-Diaminoheptanedioate (R02734, EC 3.5.1.18). Catalysed by succinyl-diaminopimelate desuccinylase: dapE (WM42_0381).
Step 8: LL-2,6-Diaminoheptanedioate <=> meso-2,6-Diaminoheptanedioate (R02735, EC 5.1.1.7). Catalysed by diaminopimelate epimerase: dapF (WM42_2459).
Step 9: meso-2,6-Diaminoheptanedioate => L-Lysine. meso-2,6-Diaminoheptanedioate <=> L-Lysine + CO2 (R00451, EC 4.1.1.20). Catalysed by diaminopimelate decarboxylase: lysA (WM42_0313).

## Further reactions
* meso-2,6-Diaminoheptanedioate => UDP-N-acetylmuramoyl-L-alanyl-gamma-D-glutamyl-meso-2,6-diaminopimelate. ATP + UDP-N-acetylmuramoyl-L-alanyl-D-glutamate + meso-2,6-Diaminoheptanedioate <=> ADP + Orthophosphate + UDP-N-acetylmuramoyl-L-alanyl-gamma-D-glutamyl-meso-2,6-diaminopimelate (R02788, EC 6.3.2.13). Catalysed by UDP-N-acetylmuramoyl-L-alanyl-D-glutamate--2,6-diaminopimelate ligase: murE (WM42_2277).
* UDP-N-acetylmuramoyl-L-alanyl-gamma-D-glutamyl-meso-2,6-diaminopimelate => UDP-N-acetylmuramoyl-L-alanyl-D-glutamyl-6-carboxy-L-lysyl-D-alanyl-D-alanine. ATP + UDP-N-acetylmuramoyl-L-alanyl-gamma-D-glutamyl-meso-2,6-diaminopimelate + D-Alanyl-D-alanine <=> ADP + Orthophosphate + UDP-N-acetylmuramoyl-L-alanyl-D-glutamyl-6-carboxy-L-lysyl-D-alanyl-D-alanine (R04617, EC 6.3.2.10). Catalysed by UDP-N-acetylmuramoyl-tripeptide--D-alanyl-D-alanine ligase: murF (WM42_2278).
* L-Homoserine <=> L-Aspartate 4-semialdehyde. L-Homoserine + NAD+ <=> L-Aspartate 4-semialdehyde + NADH + H+ (R01773, EC 1.1.1.3). Catalysed by homoserine dehydrogenase: hom (WM42_0312).
* L-Homoserine <=> L-Aspartate 4-semialdehyde. L-Homoserine + NADP+ <=> L-Aspartate 4-semialdehyde + NADPH + H+ (R01775, EC 1.1.1.3). Catalysed by homoserine dehydrogenase: hom.

This pathway is Lysine biosynthesis - Corynebacterium simulans.
KEGG pathway csp00300
Class: Metabolism > Amino acid metabolism

## Modules complete in this genome
* Lysine biosynthesis, succinyl-DAP pathway, aspartate => lysine (M00016)
